MapMan bin: Protein modification > hydroxylation
Species: Carica papaya
Database: MapMan bin assignment (PLAZA 5.0)
Identifier: 18.9
Parent bin: Protein modification
Child terms with annotated genes: Protein modification > hydroxylation > prolyl hydroxylase (8)

Protein modification > hydroxylation > prolyl hydroxylase (8):
- Cpa.g.sc26.267
- Cpa.g.sc200.8
- Cpa.g.sc14.60
- Cpa.g.sc107.71
- Cpa.g.sc6.50
- Cpa.g.sc16.83
- Cpa.g.sc6.312
- Cpa.g.sc50.137
